Acarbose and validamycin biosynthesis - Acidothermus cellulolyticus
KEGG pathway ace00525
Organism: Acidothermus cellulolyticus (Prokaryotes > Bacteria > Actinomycetota > Acidothermus)
Projected from a reference pathway through KEGG orthologs, so not all of it need apply to this organism.
Class: Metabolism > Biosynthesis of other secondary metabolites

[Reactions]
  D-Glucose 1-phosphate => dTDP-glucose. dTTP + D-Glucose 1-phosphate <=> Diphosphate + dTDP-glucose (R02328, EC 2.7.7.24). Catalysed by glucose-1-phosphate thymidylyltransferase: Acel_0413.
  dTDP-glucose => dTDP-4-oxo-6-deoxy-D-glucose. dTDP-glucose <=> dTDP-4-oxo-6-deoxy-D-glucose + H2O (R06513, EC 4.2.1.46). Catalysed by dTDP-glucose 4,6-dehydratase: Acel_0415.
